One subsystem of AGORA2 Alistipes shahii ERR2221307, a genome-scale metabolic model of Alistipes shahii ERR2221307, version 2.01: 3 reactions and 2 genes.

1. Acetylornithine deacetylase, reversible, EC 3.5.1.14, 3.5.1.16
   N(2)-acetyl-L-ornithine + H2O <-> Acetate + Ornithine  (cytosol)
   Genes: ERR2221307.contigs.RAST.CDS.2874

2. N-acetyl-g-glutamyl-phosphate reductase, EC 1.2.1.38
   2-acetamido-5-oxopentanoate + NADP+ + phosphate <-> N-acetyl-L-gamma-glutamyl phosphate(3-) + H+ + NADPH  (cytosol)
   Genes: ERR2221307.contigs.RAST.CDS.2878

3. L-Glutamate 5-Semialdehyde Dehydratase (Spontaneous)
   L-Glutamate 5-semialdehyde -> 1-Pyrroline-5-carboxylate + H2O + H+  (cytosol)

Genes: ERR2221307.contigs.RAST.CDS.2874, ERR2221307.contigs.RAST.CDS.2878

Subsystem: Urea cycle